Glycerophospholipid metabolism - Pectobacterium brasiliense
KEGG pathway pbra00564
Organism: Pectobacterium brasiliense (Prokaryotes > Bacteria > Enterobacteria > Pectobacterium)
Projected from a reference pathway through KEGG orthologs, so not all of it need apply to this organism.
Class: Metabolism > Lipid metabolism

Phosphatidylethanolamine (PE) biosynthesis, PA => PS => PE (module M00093, complete in this genome):
1) Phosphatidate => CDP-diacylglycerol. CTP + Phosphatidate <=> Diphosphate + CDP-diacylglycerol (R01799, EC 2.7.7.41). Catalysed by phosphatidate cytidylyltransferase: B5S52_16785.
2) CDP-diacylglycerol => Phosphatidylserine. CDP-diacylglycerol + L-Serine <=> CMP + Phosphatidylserine (R01800, EC 2.7.8.8). Catalysed by CDP-diacylglycerol---serine O-phosphatidyltransferase: pssA (B5S52_05015).
3) Phosphatidylserine => Phosphatidylethanolamine. Phosphatidylserine <=> Phosphatidylethanolamine + CO2 (R02055, EC 4.1.1.65). Catalysed by phosphatidylserine decarboxylase: B5S52_02735.

Further reactions:
- 1,2-Diacyl-sn-glycerol => Phosphatidate. ATP + 1,2-Diacyl-sn-glycerol <=> ADP + Phosphatidate (R02240, EC 2.7.1.107). Catalysed by diacylglycerol kinase (ATP): B5S52_19055.
- Phosphatidylcholine => 1-Acyl-sn-glycero-3-phosphocholine. Phosphatidylcholine + H2O <=> 1-Acyl-sn-glycero-3-phosphocholine + Fatty acid (R01315, EC 3.1.1.4). Catalysed by phospholipase A1/A2: B5S52_01360.
- Phosphatidylcholine => 2-Acyl-sn-glycero-3-phosphocholine. Phosphatidylcholine + H2O <=> 2-Acyl-sn-glycero-3-phosphocholine + Fatty acid (R01316, EC 3.1.1.32). Catalysed by phospholipase A1/A2: B5S52_01360.
- sn-Glycero-3-phosphocholine => sn-Glycerol 3-phosphate + Choline. sn-Glycero-3-phosphocholine + H2O <=> Choline + sn-Glycerol 3-phosphate (R01030, EC 3.1.4.46). Catalysed by glycerophosphoryl diester phosphodiesterase: B5S52_00725, B5S52_01390, B5S52_04865, B5S52_12265.
- sn-Glycerol 3-phosphate <=> Glycerone phosphate. sn-Glycerol 3-phosphate + NAD+ <=> Glycerone phosphate + NADH + H+ (R00842, EC 1.1.1.94). Catalysed by glycerol-3-phosphate dehydrogenase (NAD(P)+): B5S52_21050.
- 1-Acyl-sn-glycerol 3-phosphate => Phosphatidate. Phosphatidate + CoA <=> 1-Acyl-sn-glycerol 3-phosphate + Acyl-CoA (R02241, EC 2.3.1.51). Catalysed by 1-acyl-sn-glycerol-3-phosphate acyltransferase: B5S52_20100.
- sn-Glycerol 3-phosphate <=> Glycerone phosphate. sn-Glycerol 3-phosphate + NADP+ <=> Glycerone phosphate + NADPH + H+ (R00844, EC 1.1.1.94). Catalysed by glycerol-3-phosphate dehydrogenase (NAD(P)+): B5S52_21050.
- sn-Glycerol 3-phosphate <=> Glycerone phosphate. sn-Glycerol 3-phosphate + FAD <=> Glycerone phosphate + FADH2 (R00848, EC 1.1.5.3). Catalysed by glycerol-3-phosphate dehydrogenase: B5S52_01400, B5S52_01515; glycerol-3-phosphate dehydrogenase subunit B: B5S52_01405; glycerol-3-phosphate dehydrogenase subunit C: B5S52_01410.
- sn-Glycerol 3-phosphate => 1-Acyl-sn-glycerol 3-phosphate. sn-Glycerol 3-phosphate + Acyl-CoA <=> 1-Acyl-sn-glycerol 3-phosphate + CoA (R00851, EC 2.3.1.15). Catalysed by glycerol-3-phosphate O-acyltransferase: B5S52_19060.
- sn-Glycerol 3-phosphate => 1-Acyl-sn-glycerol 3-phosphate. Acyl phosphate + sn-Glycerol 3-phosphate <=> 1-Acyl-sn-glycerol 3-phosphate + Orthophosphate (R12241, EC 2.3.1.275). Catalysed by acyl phosphate:glycerol-3-phosphate acyltransferase: B5S52_04605.
- Phosphatidylserine => 2-Acyl-sn-glycero-3-phosphoserine. Phosphatidylserine + H2O <=> 2-Acyl-sn-glycero-3-phosphoserine + Fatty acid (R04034, EC 3.1.1.32). Catalysed by phospholipase A1/A2: B5S52_01360.
- Phosphatidylethanolamine => 1-Acyl-sn-glycero-3-phosphoethanolamine. Phosphatidylethanolamine + H2O <=> 1-Acyl-sn-glycero-3-phosphoethanolamine + Fatty acid (R02053, EC 3.1.1.4). Catalysed by phospholipase A1/A2: B5S52_01360.
- sn-Glycero-3-phosphoethanolamine => Ethanolamine + sn-Glycerol 3-phosphate. sn-Glycero-3-phosphoethanolamine + H2O <=> Ethanolamine + sn-Glycerol 3-phosphate (R01470, EC 3.1.4.46). Catalysed by glycerophosphoryl diester phosphodiesterase: B5S52_00725, B5S52_01390, B5S52_04865, B5S52_12265.
- Phosphatidylethanolamine => 2-Acyl-sn-glycero-3-phosphoethanolamine. Phosphatidylethanolamine + H2O <=> 2-Acyl-sn-glycero-3-phosphoethanolamine + Fatty acid (R02054, EC 3.1.1.32). Catalysed by phospholipase A1/A2: B5S52_01360.
- 2-Acyl-sn-glycero-3-phosphoethanolamine => Phosphatidylethanolamine. Acyl-[acyl-carrier protein] + 2-Acyl-sn-glycero-3-phosphoethanolamine <=> Acyl-carrier protein + Phosphatidylethanolamine (R04864, EC 2.3.1.40). Catalysed by acyl-[acyl-carrier-protein]-phospholipid O-acyltransferase / long-chain-fatty-acid--[acyl-carrier-protein] ligase: B5S52_04360.
- CDP-diacylglycerol => Phosphatidate. CDP-diacylglycerol + H2O <=> CMP + Phosphatidate (R01797, EC 3.6.1.26). Catalysed by CDP-diacylglycerol pyrophosphatase: B5S52_14365.
- CDP-diacylglycerol => Phosphatidylglycerophosphate. CDP-diacylglycerol + sn-Glycerol 3-phosphate <=> CMP + Phosphatidylglycerophosphate (R01801, EC 2.7.8.5). Catalysed by CDP-diacylglycerol---glycerol-3-phosphate 3-phosphatidyltransferase: B5S52_08205.
- Phosphatidylglycerophosphate => Phosphatidylglycerol. Phosphatidylglycerophosphate + H2O <=> Phosphatidylglycerol + Orthophosphate (R02029, EC 3.1.3.27). Catalysed by phosphatidylglycerophosphatase A: B5S52_16370; phosphatidylglycerophosphatase B: B5S52_09935; phosphatidylglycerophosphatase C: B5S52_06340.
- Phosphatidylglycerol => Cardiolipin. 2 Phosphatidylglycerol <=> Cardiolipin + Glycerol (R07390, EC 2.7.8.-). Catalysed by cardiolipin synthase A/B: B5S52_11675.

Other genes on the map:
- B5S52_01380: lysophospholipase [K01048; EC 3.1.1.5]

Modules complete in this genome:
- Phosphatidylethanolamine (PE) biosynthesis, PA => PS => PE (M00093)
